Valine, leucine and isoleucine biosynthesis in Lelliottia amnigena
Subsystem of Lelliottia_amnigena_S47_bc47_testmultiplegenomes (TheMEMOLab/SalmonMicrobialGenomeAtlas_SMGA), a genome-scale metabolic model of Lelliottia amnigena. It holds 11 reactions and 19 genes.
The model file names no subsystems; reactions are grouped by the subsystem or pathway that their identifiers have in BiGG, VMH, KEGG or MetaCyc, so a group may be only a fragment of its pathway.

reaction | equation | compartment | EC | gene rule | PMID
2R 3S 3 methylmalate NAD plus oxidoreductase | CO2 + NADH + 2-Oxobutanoate <=> NAD+ + D-erythro-3-Methylmalate | cytosol | 1.1.1.85 | Lelliottia_amnigena_S47_bc47__testmultiplegenomes.RAST.CDS.3129 | -
L Valine pyruvate aminotransferase | Pyruvate + L-Valine <=> L-Alanine + 3-Methyl-2-oxobutanoate | cytosol | 2.6.1.66 | Lelliottia_amnigena_S47_bc47__testmultiplegenomes.RAST.CDS.3698 | -
acetyl CoA 3 methyl 2 oxobutanoate C acetyltransferase thioester hydrolysing carboxymethyl forming | H2O + Acetyl-CoA + 3-Methyl-2-oxobutanoate => H+ + CoA + 3-Carboxy-3-hydroxy-4-methylpentanoate | cytosol | 2.3.3.13, 4.1.3.12 | Lelliottia_amnigena_S47_bc47__testmultiplegenomes.RAST.CDS.5066 or Lelliottia_amnigena_S47_bc47__testmultiplegenomes.RAST.CDS.3128 | -
2 Isopropylmalate hydro lyase | 3-Carboxy-3-hydroxy-4-methylpentanoate <=> H2O + 2-Isopropylmaleate | cytosol | 4.2.1.33 | Lelliottia_amnigena_S47_bc47__testmultiplegenomes.RAST.CDS.3131 or (Lelliottia_amnigena_S47_bc47__testmultiplegenomes.RAST.CDS.3130 and Lelliottia_amnigena_S47_bc47__testmultiplegenomes.RAST.CDS.3131) or Lelliottia_amnigena_S47_bc47__testmultiplegenomes.RAST.CDS.3130 | -
3 Isopropylmalate hydro lyase | 3-Carboxy-2-hydroxy-4-methylpentanoate <=> H2O + 2-Isopropylmaleate | cytosol | 4.2.1.33 | Lelliottia_amnigena_S47_bc47__testmultiplegenomes.RAST.CDS.3131 or (Lelliottia_amnigena_S47_bc47__testmultiplegenomes.RAST.CDS.3131 and Lelliottia_amnigena_S47_bc47__testmultiplegenomes.RAST.CDS.3130) or Lelliottia_amnigena_S47_bc47__testmultiplegenomes.RAST.CDS.3130 | -
3 Isopropylmalate NAD plus oxidoreductase | NAD+ + 3-Carboxy-2-hydroxy-4-methylpentanoate <=> H+ + NADH + 3-Carboxy-4-methyl-2-oxopentanoate | cytosol | 1.1.1.85 | Lelliottia_amnigena_S47_bc47__testmultiplegenomes.RAST.CDS.3129 | -
R01652 | H+ + 3-Carboxy-4-methyl-2-oxopentanoate => CO2 + 4-Methyl-2-oxopentanoate | cytosol | - | unknown gene | -
2 3 Dihydroxy 3 methylbutanoate NADP plus oxidoreductase isomerizing | NADP+ + (R)-2,3-Dihydroxy-3-methylbutanoate <=> H+ + NADPH + 2-Oxo-3-hydroxyisovalerate | cytosol | 1.1.1.86 | Lelliottia_amnigena_S47_bc47__testmultiplegenomes.RAST.CDS.4072 or Lelliottia_amnigena_S47_bc47__testmultiplegenomes.RAST.CDS.4071 | -
2 3 Dihydroxy 3 methylpentanoate NADP plus oxidoreductase isomerizing | NADP+ + (R)-2,3-Dihydroxy-3-methylpentanoate <=> H+ + NADPH + (R)-3-Hydroxy-3-methyl-2-oxopentanoate | cytosol | 1.1.1.86 | Lelliottia_amnigena_S47_bc47__testmultiplegenomes.RAST.CDS.4072 or Lelliottia_amnigena_S47_bc47__testmultiplegenomes.RAST.CDS.4071 | -
2 3 Dihydroxy 3 methylpentanoate hydro lyase | (R)-2,3-Dihydroxy-3-methylpentanoate => H2O + (S)-3-Methyl-2-oxopentanoate | cytosol | 4.2.1.9 | Lelliottia_amnigena_S47_bc47__testmultiplegenomes.RAST.CDS.4068 | -
pyruvate 2 oxobutanoate acetaldehydetransferase decarboxylating | H+ + Pyruvate + 2-Oxobutanoate => CO2 + (S)-2-Aceto-2-hydroxybutanoate | cytosol | 2.2.1.6 | (Lelliottia_amnigena_S47_bc47__testmultiplegenomes.RAST.CDS.1353 or Lelliottia_amnigena_S47_bc47__testmultiplegenomes.RAST.CDS.1352) or (Lelliottia_amnigena_S47_bc47__testmultiplegenomes.RAST.CDS.3852 or Lelliottia_amnigena_S47_bc47__testmultiplegenomes.RAST.CDS.3851 or Lelliottia_amnigena_S47_bc47__testmultiplegenomes.RAST.CDS.4065 or Lelliottia_amnigena_S47_bc47__testmultiplegenomes.RAST.CDS.3126 or Lelliottia_amnigena_S47_bc47__testmultiplegenomes.RAST.CDS.3125) or (Lelliottia_amnigena_S47_bc47__testmultiplegenomes.RAST.CDS.3124 or Lelliottia_amnigena_S47_bc47__testmultiplegenomes.RAST.CDS.4066 or Lelliottia_amnigena_S47_bc47__testmultiplegenomes.RAST.CDS.3850) | -

Genes: Lelliottia_amnigena_S47_bc47__testmultiplegenomes.RAST.CDS.3129, Lelliottia_amnigena_S47_bc47__testmultiplegenomes.RAST.CDS.5066, Lelliottia_amnigena_S47_bc47__testmultiplegenomes.RAST.CDS.3128, Lelliottia_amnigena_S47_bc47__testmultiplegenomes.RAST.CDS.3698, Lelliottia_amnigena_S47_bc47__testmultiplegenomes.RAST.CDS.3131, Lelliottia_amnigena_S47_bc47__testmultiplegenomes.RAST.CDS.3130, Lelliottia_amnigena_S47_bc47__testmultiplegenomes.RAST.CDS.4072, Lelliottia_amnigena_S47_bc47__testmultiplegenomes.RAST.CDS.4071, Lelliottia_amnigena_S47_bc47__testmultiplegenomes.RAST.CDS.4068, Lelliottia_amnigena_S47_bc47__testmultiplegenomes.RAST.CDS.1353, Lelliottia_amnigena_S47_bc47__testmultiplegenomes.RAST.CDS.1352, Lelliottia_amnigena_S47_bc47__testmultiplegenomes.RAST.CDS.3852, Lelliottia_amnigena_S47_bc47__testmultiplegenomes.RAST.CDS.3851, Lelliottia_amnigena_S47_bc47__testmultiplegenomes.RAST.CDS.4065, Lelliottia_amnigena_S47_bc47__testmultiplegenomes.RAST.CDS.3126, Lelliottia_amnigena_S47_bc47__testmultiplegenomes.RAST.CDS.3125, Lelliottia_amnigena_S47_bc47__testmultiplegenomes.RAST.CDS.3124, Lelliottia_amnigena_S47_bc47__testmultiplegenomes.RAST.CDS.4066, Lelliottia_amnigena_S47_bc47__testmultiplegenomes.RAST.CDS.3850